One subsystem of EMBL GEMs Eubacterium uniforme ATCC 35992, a genome-scale metabolic model of Eubacterium uniforme ATCC 35992: 13 reactions and 13 genes.
The model file names no subsystems; reactions are grouped by the subsystem or pathway that their identifiers have in BiGG, VMH, KEGG or MetaCyc, so a group may be only a fragment of its pathway.

1. Alanyl aminopeptidase (cys-gly), EC 3.4.13.18
   Cys-Gly + H2O -> L-Cysteine + Glycine  (cytosol)
   Genes: WP_078765168.1 or WP_078766237.1

2. Cysteine synthase  Thiosulfate, EC 2.5.1.47, 2.5.1.49, 4.2.99.8
   O-Acetyl-L-serine + Reduced thioredoxin + Thiosulfate <-> Acetate + L-Cysteine + H+ + Sulfite + Oxidized thioredoxin  (cytosol)
   Genes: WP_078765935.1

3. Cysteine Desulfhydrase, EC 4.4.1.8
   L-Cysteine + H2O -> Hydrogen sulfide + Ammonium + Pyruvate  (cytosol)
   Genes: WP_078765411.1 or WP_078765937.1

4. Cysteine synthase, EC 2.5.1.65
   O-Acetyl-L-serine + Hydrogen sulfide -> Acetate + L-Cysteine + H+  (cytosol)
   Genes: WP_078765931.1 or WP_078765935.1 or WP_078766529.1 or WP_078766636.1 or WP_078766696.1

5. Cysteine desulfurase
   L-Cysteine -> L-Alanine + Sulfur  (cytosol)
   Genes: WP_078766237.1

6. Cysteine synthase, EC 2.5.1.47, 2.5.1.65
   O-Acetyl-L-serine + Hydrogen sulfide -> Acetate + L-Cysteine  (cytosol)
   Genes: WP_078765935.1

7. Sulfite reductase  NADPH2, EC 1.8.1.2
   5 H+ + 3 NADPH + Sulfite -> 3 H2O + Hydrogen sulfide + 3 NADP+  (cytosol)

8. Sulfate adenyltransferase, EC 2.7.7.4
   ATP + GTP + H2O + Sulfate -> Adenosine 5'-phosphosulfate + GDP + Phosphate + Diphosphate  (cytosol)
   Genes: WP_078765763.1

9. Adenylyl-sulfate kinase, EC 2.7.1.25
   Adenosine 5'-phosphosulfate + ATP -> ADP + H+ + 3'-Phosphoadenylyl sulfate  (cytosol)
   Genes: WP_078765823.1

10. Phosphoadenylyl-sulfate reductase (thioredoxin), EC 1.8.4.8
   3'-Phosphoadenylyl sulfate + Reduced thioredoxin -> 2 H+ + Adenosine 3',5'-bisphosphate + Sulfite + Oxidized thioredoxin  (cytosol)
   Genes: WP_078765424.1

11. 3',5'-bisphosphate nucleotidase, EC 3.1.3.7
   H2O + Adenosine 3',5'-bisphosphate -> AMP + Phosphate  (cytosol)

12. Serine O-acetyltransferase, EC 2.3.1.30
   Acetyl-CoA + L-Serine <-> O-Acetyl-L-serine + CoA  (cytosol)
   Genes: WP_078765504.1

13. O-acetyl-L-serine sulfhydrylase, EC 2.5.1.47
   O-Acetyl-L-serine + Thiosulfate -> Acetate + S-Sulfo-L-cysteine  (cytosol)
   Genes: WP_078765935.1 or WP_078765937.1

Subsystem: Cysteine Metabolism